Cell wall biosynthesis in Prevotella bryantii B14
Subsystem of AGORA2 Prevotella bryantii B14, a genome-scale metabolic model of Prevotella bryantii B14, version 2.01. It holds 29 reactions and 19 genes.
Reactions are grouped by the subsystem they have in other AGORA2 strains.

reaction | equation | compartment | EC | gene rule | PMID
CDPEAS: R07384 | CMP + 2 H+ + Plasmenylethanolamine ⇌ 1-Alkenyl-2-acylglycerol + CDP-ethanolamine(1-) | cytoplasm | - | g.3220.peg.2486 | -
ETHAAL: Ethanolamine ammonia-lyase | Ethanolamine → Acetaldehyde + Ammonium | cytoplasm | 4.3.1.7 | g.3220.peg.1241 | -
ETHAP: Ethanolamine phosphorylase | Ethanolamine + phosphate → (2-Aminoethyl)phosphonate + Hydrogen peroxide | cytoplasm | 4.99.1.- | g.3220.peg.2489 | -
G1PACT: glucosamine-1-phosphate N-acetyltransferase | Acetyl-CoA + D-Glucosamine 1-phosphate → N-Acetyl-D-glucosamine 1-phosphate + CoA + H+ | cytoplasm | 2.3.1.157 | - | -
PGAMT: phosphoglucosamine mutase | D-Glucosamine 1-phosphate ⇌ D-Glucosamine 6-phosphate | cytoplasm | 5.4.2.10 | 752555.5.167_3.peg | -
TDPDRE: DTDP-4-Dehydrorhamnose 3, 5-Epimerase | dTDP-4-dehydro-6-deoxy-alpha-D-glucose(2-) → dTDP-4-dehydro-6-deoxy-L-mannose(2-) | cytoplasm | 5.1.3.13 | g.3220.peg.1718 or g.3220.peg.1366 or g.3220.peg.1383 | -
TECA5S140: myristoyl-lipoteichoic acid synthesis (n=24), linked, N-acetylglucosamine substituted | Myristoyllipoteichoic acid (n=24), linked, unsubstituted + 24 UDP-N-acetyl-alpha-D-glucosamine(2-) ⇌ 24 H+ + Myristoyllipoteichoic acid (n=24), linked, N-acetyl-D-glucosamine + 24 UDP | cytoplasm | 2.7.8.- | g.3220.peg.2185 | -
TECA5S160: palmitoyl-lipoteichoic acid synthesis (n=24), linked, N-acetylglucosamine substituted | Palmitoyllipoteichoic acid (n=24), linked, unsubstituted + 24 UDP-N-acetyl-alpha-D-glucosamine(2-) ⇌ 24 H+ + Palmitoyllipoteichoic acid (n=24), linked, N-acetyl-D-glucosamine + 24 UDP | cytoplasm | 2.7.8.- | g.3220.peg.2185 | -
TECA5S180: stearoyl-lipoteichoic acid synthesis (n=24), linked, N-acetylglucosamine substituted | Stearoyllipoteichoic acid (n=24), linked, unsubstituted + 24 UDP-N-acetyl-alpha-D-glucosamine(2-) ⇌ 24 H+ + Stearoyllipoteichoic acid (n=24), linked, N-acetyl-D-glucosamine + 24 UDP | cytoplasm | 2.7.8.- | g.3220.peg.2185 | -
TECA5SAI15: anteisopentadecanoyl-lipoteichoic acid synthesis (n=24), linked, N-acetylglucosamine substituted | Anteisopentadecanoyllipoteichoic acid (n=24), linked, unsubstituted + 24 UDP-N-acetyl-alpha-D-glucosamine(2-) ⇌ Anteisopentadecanoyllipoteichoic acid (n=24), linked, N-acetyl-D-glucosamine + 24 H+ + 24 UDP | cytoplasm | 2.7.8.- | g.3220.peg.2185 | -
TECA5SAI17: anteisoheptadecanoyl-lipoteichoic acid synthesis (n=24), linked, N-acetylglucosamine substituted | Anteisoheptadecanoyllipoteichoic acid (n=24), linked, unsubstituted + 24 UDP-N-acetyl-alpha-D-glucosamine(2-) ⇌ Anteisoheptadecanoyllipoteichoic acid (n=24), linked, N-acetyl-D-glucosamine + 24 H+ + 24 UDP | cytoplasm | 2.7.8.- | g.3220.peg.2185 | -
TECA5SI14: isotetradecanoyl-lipoteichoic acid synthesis (n=24), linked, N-acetylglucosamine substituted | Isotetradecanoyllipoteichoic acid (n=24), linked, unsubstituted + 24 UDP-N-acetyl-alpha-D-glucosamine(2-) ⇌ 24 H+ + Isotetradecanoyllipoteichoic acid (n=24), linked, N-acetyl-D-glucosamine + 24 UDP | cytoplasm | 2.7.8.- | g.3220.peg.2185 | -
TECA5SI15: isopentadecanoyl-lipoteichoic acid synthesis (n=24), linked, N-acetylglucosamine substituted | Isopentadecanoyllipoteichoic acid (n=24), linked, unsubstituted + 24 UDP-N-acetyl-alpha-D-glucosamine(2-) ⇌ 24 H+ + Isopentadecanoyllipoteichoic acid (n=24), linked, N-acetyl-D-glucosamine + 24 UDP | cytoplasm | 2.7.8.- | g.3220.peg.2185 | -
TECA5SI16: isohexadecanoyl-lipoteichoic acid synthesis (n=24), linked, N-acetylglucosamine substituted | Isohexadecanoyllipoteichoic acid (n=24), linked, unsubstituted + 24 UDP-N-acetyl-alpha-D-glucosamine(2-) ⇌ 24 H+ + Isohexadecanoyllipoteichoic acid (n=24), linked, N-acetyl-D-glucosamine + 24 UDP | cytoplasm | 2.7.8.- | g.3220.peg.2185 | -
TECA5SI17: isoheptadecanoyl-lipoteichoic acid synthesis (n=24), linked, N-acetylglucosamine substituted | Isoheptadecanoyllipoteichoic acid (n=24), linked, unsubstituted + 24 UDP-N-acetyl-alpha-D-glucosamine(2-) ⇌ 24 H+ + Isoheptadecanoyllipoteichoic acid (n=24), linked, N-acetyl-D-glucosamine + 24 UDP | cytoplasm | 2.7.8.- | g.3220.peg.2185 | -
UAPGR: UDP-N-acetylenolpyruvoylglucosamine reductase | H+ + NADPH + UDP-N-acetyl-3-O-(1-carboxyvinyl)-D-glucosamine → NADP+ + UDP-N-acetylmuramate | cytoplasm | 1.1.1.158 | g.3220.peg.1786 | -
UAMAS: UDP-N-acetylmuramoyl-L-alanine synthetase | L-alanine + ATP + UDP-N-acetylmuramate → ADP + H+ + phosphate + UDP-N-acetylmuramoyl-L-alanine | cytoplasm | 6.3.2.8 | g.3220.peg.2727 | -
UAMAGS: UDP-N-acetylmuramoyl-L-alanyl-D-glutamate synthetase | ATP + D-Glutamate + UDP-N-acetylmuramoyl-L-alanine → ADP + H+ + phosphate + UDP-N-acetylmuramoyl-L-alanyl-D-glutamate | cytoplasm | 6.3.2.9 | g.3220.peg.2130 | -
UAAGDS: UDP-N-acetylmuramoyl-L-alanyl-D-glutamyl-meso-2,6-diaminopimelate synthetase | meso-2,6-Diaminoheptanedioate + ATP + UDP-N-acetylmuramoyl-L-alanyl-D-glutamate → ADP + H+ + phosphate + UDP-N-acetylmuramoyl-L-alanyl-D-gamma-glutamyl-meso-2,6-diaminopimelate | cytoplasm | 6.3.2.13 | g.3220.peg.2366 | -
UGMDDS: UDP-N-acetylmuramoyl-L-alanyl-D-glutamyl-meso-2,6-diaminopimeloyl-D-alanyl-D-alanine synthetase | D-Alanyl-D-alanine + ATP + UDP-N-acetylmuramoyl-L-alanyl-D-gamma-glutamyl-meso-2,6-diaminopimelate → ADP + H+ + phosphate + UDP-N-acetylmuramoyl-L-alanyl-D-glutamyl-meso-2,6-diaminopimeloyl-D-alanyl-D-alanine | cytoplasm | 6.3.2.15 | g.3220.peg.831 or g.3220.peg.2307 | -
PAPPT3: phospho-N-acetylmuramoyl-pentapeptide-transferase (meso-2,6-diaminopimelate) | Undecaprenyl phosphate + UDP-N-acetylmuramoyl-L-alanyl-D-glutamyl-meso-2,6-diaminopimeloyl-D-alanyl-D-alanine → Undecaprenyl-diphospho-N-acetylmuramoyl-L-alanyl-D-glutamyl-meso-2,6-diaminopimeloyl-D-alanyl-D-alanine + UMP | cytoplasm | 2.7.8.13 | g.3220.peg.2486 | -
UAGPT3: UDP-N-acetylglucosamine-N-acetylmuramyl-(pentapeptide)pyrophosphoryl-undecaprenol N-acetylglucosamine transferase | UDP-N-acetyl-alpha-D-glucosamine(2-) + Undecaprenyl-diphospho-N-acetylmuramoyl-L-alanyl-D-glutamyl-meso-2,6-diaminopimeloyl-D-alanyl-D-alanine → H+ + Undecaprenyl-diphospho-N-acetylmuramoyl-(N-acetylglucosamine)-L-ala-D-glu-meso-2,6-diaminopimeloyl-D-ala-D-ala + UDP | cytoplasm | 2.4.1.227 | g.3220.peg.2084 | -
PEPGLY: Peptidoglycan subunit synthesis | Peptidoglycan polymer (n-1 subunits) + H+ + Undecaprenyl-diphospho-N-acetylmuramoyl-(N-acetylglucosamine)-L-ala-D-glu-meso-2,6-diaminopimeloyl-D-ala-D-ala → Peptidoglycan polymer (n subunits) + CO2 + Undecaprenyl diphosphate | cytoplasm | - | g.3220.peg.664 | -
UDCPDP: undecaprenyl-diphosphatase | H2O + Undecaprenyl diphosphate → H+ + phosphate + Undecaprenyl phosphate | cytoplasm | 3.6.1.27 | g.3220.peg.853 | -
ACGAMT: UDP-N-acetylglucosamine:undecaprenylphosphate N-acetylglucosamine -1-phosphate transferase | UDP-N-acetyl-alpha-D-glucosamine(2-) + Undecaprenyl phosphate → UMP + Undecaprenyl diphospho N-acetyl-glucosamine | cytoplasm | 2.7.8.33 | g.3220.peg.2185 | -
PAPPT2: phospho-N-acetylmuramoyl-pentapeptide-transferase (gamma-glutamate) | UDP-N-acetylmuramoyl-L-alanyl-gamma-D-glutamyl-L-lysyl-D-alanyl-D-alanine + Undecaprenyl phosphate → Undecaprenyl-diphospho-N-acetylmuramoyl-L-alanyl-gamma-D-glutamyl-L-lysyl-D-alanyl-D-alanine + UMP | cytoplasm | 2.7.8.13 | g.3220.peg.2486 | -
UAGPT2: UDP-N-acetylglucosamine-N-acetylmuramyl-(pentapeptide)pyrophosphoryl-undecaprenol N-acetylglucosamine transferase | Undecaprenyl-diphospho-N-acetylmuramoyl-L-alanyl-gamma-D-glutamyl-L-lysyl-D-alanyl-D-alanine + UDP-N-acetyl-alpha-D-glucosamine(2-) → H+ + Undecaprenyl-diphospho-N-acetylmuramoyl-(N-acetylglucosamine)-L-alanyl-gamma-D-glutamyl-L-lysyl-D-alanyl-D-alanine + UDP | cytoplasm | 2.4.1.227 | g.3220.peg.2084 | -
UDCPDPS: Undecaprenyl diphosphate synthase | Farnesyl diphosphate + 8 Isopentenyl diphosphate → 8 Diphosphate + Undecaprenyl diphosphate | cytoplasm | 2.5.1.31 | g.3220.peg.1154 | -
URFGTT | 2-Octaprenyl-6-methoxy-1,4-benzoquinone + S-Adenosyl-L-methionine → 2-Octaprenyl-3-methyl-6-methoxy-1,4-benzoquinone + S-Adenosyl-L-homocysteine + H+ | cytoplasm | 2.1.1.- | 752555.5.1480_13.peg | -

Genes: g.3220.peg.2185, g.3220.peg.2486, g.3220.peg.1241, g.3220.peg.2489, g.3220.peg.664, 752555.5.167_3.peg, g.3220.peg.1718, g.3220.peg.1366, g.3220.peg.1383, g.3220.peg.2366, g.3220.peg.2084, g.3220.peg.2130, g.3220.peg.2727, g.3220.peg.1786, g.3220.peg.853, g.3220.peg.1154, g.3220.peg.831, g.3220.peg.2307, 752555.5.1480_13.peg